A KEGG organism pathway
Organism: Capilliphycus salinus (Prokaryotes > Bacteria > Cyanobacteriota > Capilliphycus)
Derived from the reference map by orthology, which does not show that the pathway is active here.
Only part of this genome's gene assignments is listed here.

Reaction sequence 1 (genes listed for only part of it):
1) Acetyl-CoA + Oxaloacetate <=> Citrate. Citrate + CoA <=> Acetyl-CoA + H2O + Oxaloacetate (R00351, EC 2.3.3.5). Catalysed by 2-methylcitrate synthase: ACL6C3_30240.
2) Citrate <=> cis-Aconitate. Citrate <=> cis-Aconitate + H2O (R01325, EC 4.2.1.3). Catalysed by aconitate hydratase 2 / 2-methylisocitrate dehydratase: acnB (ACL6C3_00200).
3) cis-Aconitate <=> Isocitrate. Isocitrate <=> cis-Aconitate + H2O (R01900, EC 4.2.1.3). Catalysed by aconitate hydratase 2 / 2-methylisocitrate dehydratase: acnB.
4) Isocitrate => Glyoxylate. Reaction R00479.
5) Acetyl-CoA + Glyoxylate => (S)-Malate. Reaction R00472 or R00473 then R10612.
6) (S)-Malate <=> Oxaloacetate. (S)-Malate + NAD+ <=> Oxaloacetate + NADH + H+ (R00342, EC 1.1.1.37). Catalysed by malate dehydrogenase: mdh (ACL6C3_25790).

Further reactions:
  Glycolate + Oxygen <=> Glyoxylate + Hydrogen peroxide (R00475, EC 1.1.3.15). Catalysed by glycolate dehydrogenase FAD-linked subunit: glcD (ACL6C3_17625).
  Glycine => L-Serine. 5,10-Methylenetetrahydrofolate + Glycine + H2O <=> Tetrahydrofolate + L-Serine (R00945, EC 2.1.2.1). Catalysed by glycine hydroxymethyltransferase: glyA (ACL6C3_09630).
  D-Glycerate => 3-Phospho-D-glycerate. ATP + D-Glycerate <=> ADP + 3-Phospho-D-glycerate (R01514, EC 2.7.1.31). Catalysed by D-glycerate 3-kinase: ACL6C3_23505.
  Glycine => Ammonia. Glycine + Tetrahydrofolate + NAD+ <=> 5,10-Methylenetetrahydrofolate + Ammonia + CO2 + NADH + H+ (R01221, EC 1.4.1.27). Catalysed by glycine cleavage system P protein (glycine dehydrogenase): gcvP (ACL6C3_05190); dihydrolipoyl dehydrogenase: lpdA (ACL6C3_10590); glycine cleavage system T protein (aminomethyltransferase): gcvT (ACL6C3_17205); glycine cleavage system H protein: gcvH (ACL6C3_05185).
  Glycolate => Glyoxylate. Glycolate + Acceptor <=> Glyoxylate + Reduced acceptor (R00476, EC 1.1.99.14). Catalysed by glycolate dehydrogenase FAD-linked subunit: glcD.
  L-Glutamate => L-Glutamine. ATP + L-Glutamate + Ammonia <=> ADP + Orthophosphate + L-Glutamine (R00253, EC 6.3.1.2). Catalysed by glutamine synthetase: glnA (ACL6C3_06500).
  L-Glutamine + 2-Oxoglutarate => L-Glutamate. 2 L-Glutamate + 2 Oxidized ferredoxin <=> L-Glutamine + 2-Oxoglutarate + 2 Reduced ferredoxin + 2 H+ (R00021, EC 1.4.7.1). Catalysed by glutamate synthase (ferredoxin): gltB (ACL6C3_30005).
  Acetate => Acetyl-CoA. ATP + Acetate + CoA <=> AMP + Diphosphate + Acetyl-CoA (R00235, EC 6.2.1.1). Catalysed by acetyl-CoA synthetase: acs (ACL6C3_01545).
  N-Formylderivatives => Formate. 10-Formyltetrahydrofolate + H2O <=> Formate + Tetrahydrofolate (R00944, EC 3.5.1.10). Catalysed by formyltetrahydrofolate deformylase: purU (ACL6C3_01265).

The pathway described above: Glyoxylate and dicarboxylate metabolism - Capilliphycus salinus
KEGG pathway csau00630
Class: Metabolism > Carbohydrate metabolism

Modules complete in this genome:
  Glycine cleavage system (M00621)
